Cell cycle organisation > DNA replication > elongation > DNA polymerase epsilon complex > non-catalytic component Dpb4
Triticum turgidum, MapMan bin assignment (PLAZA 5.0)

Identifier: 13.2.3.3.3
Parent bin: Cell cycle organisation > DNA replication > elongation > DNA polymerase epsilon complex

Genes assigned to this bin (2):
- TRITD4Av1G203630
- TRITD4Bv1G001740
